Organism: Mus musculus

Inferred computationally, by protein orthology, from the curated human pathway; names of forms and residue numbers follow that pathway's proteins.

Steps:

Step 1: NEIL1 translocates to the nucleus
Inputs: NEIL1 [cytosol]
Outputs: NEIL1 [nucleoplasm]
References, PMID: 26095805

Members (1): Neil1

Name of the pathway: Recognition and association of DNA glycosylase with site containing an affected pyrimidine
Reactome R-MMU-110328; GO: depyrimidination (GO:0045008)

Part of: Depyrimidination

References, PMID: 11937636